Phosphatidylethanolamine biosynthesis in Methylophaga sulfidovorans

Class: Phospholipid metabolism. Proteins placed by automatic annotation (unreviewed entries).

Sub-pathway: phosphatidylethanolamine from CDP-diacylglycerol
Step 2 of 2: phosphatidylserine decarboxylase (EC 4.1.1.65). Genes: psd (SAMN04488079_106102, A0A1I3XJC7)
  a 1,2-diacyl-sn-glycero-3-phospho-L-serine + H(+) = a 1,2-diacyl-sn-glycero-3-phosphoethanolamine + CO2 [RHEA:20828]
